(R)-pantothenate biosynthesis in Caballeronia cordobensis

Class: Cofactor biosynthesis. Proteins placed by automatic annotation (unreviewed entries).

Sub-pathway: (R)-pantoate from 3-methyl-2-oxobutanoate
Step 1 of 2: 3-methyl-2-oxobutanoate hydroxymethyltransferase (EC 2.1.2.11). Genes: panB (AWB70_00074, A0A158EP28)
  (6R)-5,10-methylene-5,6,7,8-tetrahydrofolate + 3-methyl-2-oxobutanoate + H2O = 2-dehydropantoate + (6S)-5,6,7,8-tetrahydrofolate [RHEA:11824]
Step 2 of 2: 2-dehydropantoate 2-reductase (EC 1.1.1.169). Genes: AWB70_02021 (A0A158GIV3), AWB70_03440 (A0A158HKF5), AWB70_03726 (A0A158HSS8), AWB70_04679 (A0A158IEB5), AWB70_05049 (A0A158ILD5), AWB70_05467 (A0A158IV61), AWB70_06972 (A0A158JLJ2), AWB70_07233 (A0A158JQM4)
  (R)-pantoate + NADP(+) = 2-dehydropantoate + NADPH + H(+) [RHEA:16233]

Sub-pathway: beta-alanine from L-aspartate
Step 1 of 1: aspartate 1-decarboxylase (EC 4.1.1.11). Genes: panD (AWB70_05670, A0A158J000)
  L-aspartate + H(+) = beta-alanine + CO2 [RHEA:19497]

Sub-pathway: (R)-pantothenate from (R)-pantoate and beta-alanine
Step 1 of 1: pantoate--beta-alanine ligase (AMP-forming) (EC 6.3.2.1). Genes: panC (AWB70_05671, A0A158J010)
  (R)-pantoate + beta-alanine + ATP = (R)-pantothenate + AMP + diphosphate + H(+) [RHEA:10912]
